# Glycine, serine and threonine metabolism - Elioraea tepida
KEGG pathway elio00260
Organism: Elioraea tepida (Prokaryotes > Bacteria > Alphaproteobacteria > Elioraea)
Projected from a reference pathway through KEGG orthologs, so not all of it need apply to this organism.
Class: Metabolism > Amino acid metabolism

Serine is derived from 3-phospho-D-glycerate, an intermediate of glycolysis, and glycine is derived from serine. Threonine is an essential amino acid, which animals cannot synthesize. In bacteria and plants, threonine is derived from aspartate.

Threonine biosynthesis, aspartate => homoserine => threonine (module M00018, complete in this genome):
1. L-Aspartate => 4-Phospho-L-aspartate. ATP + L-Aspartate <=> ADP + 4-Phospho-L-aspartate (R00480, EC 2.7.2.4). Catalysed by aspartate kinase: KO353_04655.
2. 4-Phospho-L-aspartate => L-Aspartate 4-semialdehyde. L-Aspartate 4-semialdehyde + Orthophosphate + NADP+ <=> 4-Phospho-L-aspartate + NADPH + H+ (R02291, EC 1.2.1.11). Catalysed by aspartate-semialdehyde dehydrogenase: KO353_06780.
3. L-Aspartate 4-semialdehyde <=> L-Homoserine. L-Homoserine + NAD+ <=> L-Aspartate 4-semialdehyde + NADH + H+ (R01773, EC 1.1.1.3). Catalysed by homoserine dehydrogenase: KO353_00530. Alternatively: L-Homoserine + NADP+ <=> L-Aspartate 4-semialdehyde + NADPH + H+ (R01775, EC 1.1.1.3). Catalysed by homoserine dehydrogenase: KO353_00530.
4. L-Homoserine => O-Phospho-L-homoserine. ATP + L-Homoserine <=> ADP + O-Phospho-L-homoserine (R01771, EC 2.7.1.39). Catalysed by homoserine kinase type II: KO353_00060.
5. O-Phospho-L-homoserine => L-Threonine. O-Phospho-L-homoserine + H2O <=> L-Threonine + Orthophosphate (R01466, EC 4.2.3.1). Catalysed by threonine synthase: KO353_06105.

Serine biosynthesis, glycerate-3P => serine (module M00020, complete in this genome):
1. 3-Phospho-D-glycerate <=> 3-Phosphonooxypyruvate. 3-Phospho-D-glycerate + NAD+ <=> 3-Phosphonooxypyruvate + NADH + H+ (R01513, EC 1.1.1.95). Catalysed by D-3-phosphoglycerate dehydrogenase / 2-oxoglutarate reductase: KO353_13890, KO353_00905, serA (KO353_03700), KO353_03795, KO353_10290.
2. 3-Phosphonooxypyruvate <=> O-Phospho-L-serine. O-Phospho-L-serine + 2-Oxoglutarate <=> 3-Phosphonooxypyruvate + L-Glutamate (R04173, EC 2.6.1.52). Catalysed by phosphoserine aminotransferase: KO353_03695.
3. O-Phospho-L-serine => L-Serine. O-Phospho-L-serine + H2O <=> L-Serine + Orthophosphate (R00582, EC 3.1.3.3). Catalysed by phosphoserine phosphatase: serB (KO353_13855).

Glycine cleavage system (module M00621, complete in this genome):
1. Glycine + Lipoylprotein <=> [Protein]-S8-aminomethyldihydrolipoyllysine + CO2 (R03425, EC 1.4.4.2). Catalysed by glycine cleavage system P protein (glycine dehydrogenase): gcvP (KO353_00090).
2. [Protein]-S8-aminomethyldihydrolipoyllysine + Tetrahydrofolate <=> Dihydrolipoylprotein + 5,10-Methylenetetrahydrofolate + Ammonia (R04125, EC 2.1.2.10). Catalysed by glycine cleavage system T protein (aminomethyltransferase): gcvT (KO353_00080).
3. Dihydrolipoylprotein => Lipoylprotein. Dihydrolipoylprotein + NAD+ <=> Lipoylprotein + NADH + H+ (R03815, EC 1.8.1.4). Catalysed by dihydrolipoyl dehydrogenase: lpdA (KO353_00795), lpdA (KO353_08140).
4. From the substrate of step 2: Glycine + Tetrahydrofolate => Ammonia + 5,10-Methylenetetrahydrofolate. Glycine + Tetrahydrofolate + NAD+ <=> 5,10-Methylenetetrahydrofolate + Ammonia + CO2 + NADH + H+ (R01221, EC 1.4.1.27). Catalysed by glycine cleavage system P protein (glycine dehydrogenase): gcvP; dihydrolipoyl dehydrogenase: lpdA; glycine cleavage system T protein (aminomethyltransferase): gcvT; glycine cleavage system H protein: gcvH (KO353_00085).

Further reactions:
- Glycine <=> L-Serine. 5,10-Methylenetetrahydrofolate + Glycine + H2O <=> Tetrahydrofolate + L-Serine (R00945, EC 2.1.2.1). Catalysed by glycine hydroxymethyltransferase: KO353_02200.
- L-Serine => Pyruvate. L-Serine <=> Pyruvate + Ammonia (R00220, EC 4.3.1.19). Catalysed by threonine dehydratase: KO353_13355, KO353_00320, KO353_05430.
- N(alpha)-Acetyl-L-2,4-diaminobutyrate => L-2,4-Diaminobutanoate. N(alpha)-Acetyl-L-2,4-diaminobutyrate + H2O <=> L-2,4-Diaminobutanoate + Acetate (R09801, EC 3.5.1.125). Catalysed by N2-acetyl-L-2,4-diaminobutanoate deacetylase: KO353_13105.
- (2S,3S)-2-Acetamido-3-hydroxy-4-aminobutyrate => 4-Amino-L-allothreonine. (2S,3S)-2-Acetamido-3-hydroxy-4-aminobutyrate + H2O <=> 4-Amino-L-allothreonine + Acetate (R13639, EC 3.5.1.125). Catalysed by N2-acetyl-L-2,4-diaminobutanoate deacetylase: KO353_13105.
- L-Threonine <=> Glycine. L-Threonine <=> Glycine + Acetaldehyde (R00751, EC 4.1.2.48). Catalysed by threonine aldolase: KO353_00850, KO353_03765.
- Glycine <=> Glyoxylate. Glycine + 2-Oxoglutarate <=> Glyoxylate + L-Glutamate (R00372, EC 2.6.1.44). Catalysed by alanine-glyoxylate transaminase / serine-glyoxylate transaminase / serine-pyruvate transaminase: KO353_04030, KO353_08320.
- Glycine => 5-Aminolevulinate. Succinyl-CoA + Glycine <=> 5-Aminolevulinate + CoA + CO2 (R00830, EC 2.3.1.37). Catalysed by 5-aminolevulinate synthase: hemA (KO353_02855).
- Glycine <=> L-Allothreonine. L-Allothreonine <=> Glycine + Acetaldehyde (R06171, EC 4.1.2.48). Catalysed by threonine aldolase: KO353_00850, KO353_03765.
- L-Threonine => 2-Oxobutanoate. L-Threonine <=> 2-Oxobutanoate + Ammonia (R00996, EC 4.3.1.19). Catalysed by threonine dehydratase: KO353_13355, KO353_00320, KO353_05430.
- L-Serine <=> Hydroxypyruvate. L-Serine + Pyruvate <=> Hydroxypyruvate + L-Alanine (R00585, EC 2.6.1.51). Catalysed by alanine-glyoxylate transaminase / serine-glyoxylate transaminase / serine-pyruvate transaminase: KO353_04030, KO353_08320.
- L-Serine <=> Glycine. L-Serine + Glyoxylate <=> Hydroxypyruvate + Glycine (R00588, EC 2.6.1.45). Catalysed by alanine-glyoxylate transaminase / serine-glyoxylate transaminase / serine-pyruvate transaminase: KO353_04030, KO353_08320.
- L-Serine => Phosphatidylserine. CDP-diacylglycerol + L-Serine <=> CMP + Phosphatidylserine (R01800, EC 2.7.8.8). Catalysed by CDP-diacylglycerol---serine O-phosphatidyltransferase: KO353_11070.
- L-Serine => L-Tryptophan. L-Serine + Indoleglycerol phosphate <=> L-Tryptophan + D-Glyceraldehyde 3-phosphate + H2O (R02722, EC 4.2.1.20). Catalysed by tryptophan synthase alpha chain: trpA (KO353_05900); tryptophan synthase beta chain: trpB (KO353_05895).
- D-Glycerate <=> Hydroxypyruvate. D-Glycerate + NAD+ <=> Hydroxypyruvate + NADH + H+ (R01388, EC 1.1.1.81). Catalysed by glyoxylate/hydroxypyruvate reductase: KO353_00710, KO353_08590.
- D-Glycerate <=> Hydroxypyruvate. D-Glycerate + NADP+ <=> Hydroxypyruvate + NADPH + H+ (R01392, EC 1.1.1.79, 1.1.1.81). Catalysed by glyoxylate/hydroxypyruvate reductase: KO353_00710, KO353_08590.
- D-Glycerate => 2-Phospho-D-glycerate. D-Glycerate + ATP <=> 2-Phospho-D-glycerate + ADP (R08572, EC 2.7.1.165). Catalysed by glycerate 2-kinase: KO353_10865.
- 2-Phospho-D-glycerate <=> 3-Phospho-D-glycerate (R01518, EC 5.4.2.12). Catalysed by 2,3-bisphosphoglycerate-independent phosphoglycerate mutase: gpmI (KO353_08250).

Compounds on the reference map, across all species:
CO2; Ammonia; Pyruvate; Glycine; Glyoxylate; L-Aspartate; L-Serine; L-Tryptophan; L-Cysteine; Tetrahydrofolate; 2-Oxobutanoate; Choline; 5,10-Methylenetetrahydrofolate; Hydroxypyruvate; L-Threonine; 3-Phospho-D-glycerate; Sarcosine; D-Glycerate; L-Homoserine; Creatine; 5-Aminolevulinate; L-Aspartate 4-semialdehyde; Methylglyoxal; Betaine aldehyde; Guanidinoacetate; 2-Phospho-D-glycerate; Betaine; D-Serine; 1,3-Diaminopropane; O-Phospho-L-serine; N,N-Dimethylglycine; O-Phospho-L-homoserine; [Protein]-S8-aminomethyldihydrolipoyllysine; Aminoacetone; Lipoylprotein; L-Cystathionine; Phosphatidylserine; Dihydrolipoylprotein; 4-Phospho-L-aspartate; (R)-1-Aminopropan-2-ol; 3-Phosphonooxypyruvate; L-2,4-Diaminobutanoate; L-2-Amino-3-oxobutanoic acid; L-Allothreonine; Ectoine; N(gamma)-Acetyldiaminobutyrate; 5-Hydroxyectoine; N(alpha)-Acetyl-L-2,4-diaminobutyrate

Modules complete in this genome:
- Serine biosynthesis, glycerate-3P => serine (M00020)
- Threonine biosynthesis, aspartate => homoserine => threonine (M00018)
- Glycine cleavage system (M00621)

Related pathways:
- Glycolysis / Gluconeogenesis; Citrate cycle (TCA cycle); Purine metabolism; Alanine, aspartate and glutamate metabolism; Cysteine and methionine metabolism; Valine, leucine and isoleucine biosynthesis; Lysine biosynthesis; Arginine and proline metabolism; Cyanoamino acid metabolism; D-Amino acid metabolism; Glycerophospholipid metabolism; Pyruvate metabolism; Glyoxylate and dicarboxylate metabolism; Propanoate metabolism; Methane metabolism; Porphyrin metabolism; Sulfur metabolism
